Acylcarnitine 2-hydroxyoct-4-enedioylcarnitine (SMP0123385, PW124841)

Organism: Homo sapiens
Category: Metabolite Pathway / Metabolic

Summary
2-hydroxyoct-4-enedioylcarnitine is an acylcarnitine. The general role of acylcarnitines is to transport acyl-groups, organic acids and fatty acids, from the cytoplasm into the mitochondria so that they can be broken down to produce energy. As part of this process, 2-hydroxyoct-4-enedioic acid is first transported into the cell via the long-chain fatty acid transport protein 1 (FATP1). Once inside the cell it undergoes a reaction to form an acyl-CoA derivative called 2-hydroxyoct-4-enedioyl-CoA. This reaction is facilitated by the long-chain fatty-acid CoA ligase 1 protein, which adds a CoA moiety to appropriate acyl groups. Many acyl-CoA groups will then further react with other zwitterionic compounds such as carnitine (to form acylcarnitines) and amino acids (to form acyl amides). The carnitine needed to form acylcarnitines inside the cell is transported into the cell by the organic cation/carnitine transporter 2. In forming an acylcarnitine derivative, 2-hydroxyoct-4-enedioyl-CoA reacts with L-carnitine to form 2-hydroxyoct-4-enedioylcarnitine. This reaction is catalyzed by carnitine O-palmitoyltransferase. This enzyme resides in the mitochondrial outer membrane. While this reaction takes place, the 2-hydroxyoct-4-enedioylcarnitine is moved into the mitochondrial intermembrane space. Following the reaction, the newly synthesized acylcarnitine is transported into the mitochondrial matrix by a mitochondrial carnitine/acylcarnitine carrier protein found in the mitochondrial inner membrane. Once in the matrix, 2-hydroxyoct-4-enedioylcarnitine can react with the carnitine O-palmitoyltransferase 2 enzyme found in the mitochondrial inner membrane to once again form 2-hydroxyoct-4-enedioyl-CoA and L-carnitine. 2-hydroxyoct-4-enedioyl-CoA then enters into the mitochondrial beta-oxidation pathway to form aceytl-CoA. Acetyl-CoA can go on to enter the TCA cycle, or it can react with L-carnitine to form L-acetylcarnitine in a reaction catalyzed by Carnitine O-acetyltransferase. This reaction can occur in both directions, and L-acetylcarnitine and CoA can react to form acetyl-CoA and L-carnitine in certain circumstances. Finally, acetyl-CoA in the cytosol can be catalyzed by acetyl-CoA carboxylase 1 to form malonyl-CoA, which inhibits the action of carnitine O-palmitoyltransferase 1, thereby preventing 2-hydroxyoct-4-enedioylcarnitine from forming and thereby preventing it from being transported into the mitochondria.

Reactions among these elements
1. Malonyl-CoA => Acetyl-CoA + Carbon dioxide; catalysed by Malonyl-CoA decarboxylase, mitochondrial (MLYCD)
2. Acetyl-CoA + L-Carnitine <=> L-Acetylcarnitine + Coenzyme A; catalysed by Carnitine O-acetyltransferase (CRAT)
3. L-Acetylcarnitine + L-Carnitine => Acetyl-CoA + Coenzyme A; catalysed by Carnitine O-acetyltransferase (CRAT)
4. Acetyl-CoA => Malonyl-CoA; catalysed by Acetyl-CoA carboxylase 1 (ACACA)

Proteins
Carnitine O-palmitoyltransferase 1, liver isoform (CPT1A, P50416); Long-chain fatty acid transport protein 1 (SLC27A1, Q6PCB7); Mitochondrial carnitine/acylcarnitine carrier protein (SLC25A20, O43772); Long-chain-fatty-acid--CoA ligase 1 (ACSL1, P33121); Acetyl-CoA carboxylase 1 (ACACA, Q13085); Malonyl-CoA decarboxylase, mitochondrial (MLYCD, O95822); Carnitine O-palmitoyltransferase 2, mitochondrial (CPT2, P23786); Carnitine O-acetyltransferase (CRAT, P43155); Transporter

Genes in the diagram
SLC22A5

Compounds and other labels in the diagram
Acetyl-CoA; Adenosine monophosphate; Adenosine triphosphate; Biotin; Carbon dioxide; Coenzyme A; Fatty Acids; L-Acetylcarnitine; L-Carnitine; Magnesium; Malonyl-CoA; Manganese; Pyrophosphate

References
PMID 1607358, PMID 8584017, PMID 14702039, PMID 12189492, PMID 7892212